Pathway: Glycerophospholipid metabolism - Candidatus Velamenicoccus archaeovorus
KEGG pathway vai00564
Organism: Candidatus Velamenicoccus archaeovorus (Prokaryotes > Bacteria > Omnitrophota > Velamenicoccus)
Derived from the reference map by orthology, which does not show that the pathway is active here.
Only part of this genome's gene assignments is listed here.
Class: Metabolism > Lipid metabolism

[Reactions]
  Phosphatidate => CDP-diacylglycerol. CTP + Phosphatidate <=> Diphosphate + CDP-diacylglycerol (R01799, EC 2.7.7.41). Catalysed by phosphatidate cytidylyltransferase: BU251_01140.
  1,2-Diacyl-sn-glycerol => Phosphatidate. ATP + 1,2-Diacyl-sn-glycerol <=> ADP + Phosphatidate (R02240, EC 2.7.1.107). Catalysed by diacylglycerol kinase (ATP): BU251_00390.
  sn-Glycerol 3-phosphate <=> Glycerone phosphate. sn-Glycerol 3-phosphate + NAD+ <=> Glycerone phosphate + NADH + H+ (R00842, EC 1.1.1.94). Catalysed by glycerol-3-phosphate dehydrogenase (NAD(P)+): gpsA (BU251_04830).
  1-Acyl-sn-glycerol 3-phosphate => Phosphatidate. Phosphatidate + CoA <=> 1-Acyl-sn-glycerol 3-phosphate + Acyl-CoA (R02241, EC 2.3.1.51). Catalysed by 1-acyl-sn-glycerol-3-phosphate acyltransferase: BU251_05525.
  sn-Glycerol 3-phosphate <=> Glycerone phosphate. sn-Glycerol 3-phosphate + NADP+ <=> Glycerone phosphate + NADPH + H+ (R00844, EC 1.1.1.94). Catalysed by glycerol-3-phosphate dehydrogenase (NAD(P)+): gpsA.
  sn-Glycerol 3-phosphate => 1-Acyl-sn-glycerol 3-phosphate. Acyl phosphate + sn-Glycerol 3-phosphate <=> 1-Acyl-sn-glycerol 3-phosphate + Orthophosphate (R12241, EC 2.3.1.275). Catalysed by acyl phosphate:glycerol-3-phosphate acyltransferase: BU251_03880.
  CDP-diacylglycerol => Phosphatidylglycerophosphate. CDP-diacylglycerol + sn-Glycerol 3-phosphate <=> CMP + Phosphatidylglycerophosphate (R01801, EC 2.7.8.5). Catalysed by CDP-diacylglycerol---glycerol-3-phosphate 3-phosphatidyltransferase: BU251_05935.
  Phosphatidylglycerophosphate => Phosphatidylglycerol. Phosphatidylglycerophosphate + H2O <=> Phosphatidylglycerol + Orthophosphate (R02029, EC 3.1.3.27). Catalysed by phosphatidylglycerophosphatase A: BU251_05930.
  CDP-diacylglycerol + Phosphatidylglycerol => Cardiolipin. Phosphatidylglycerol + CDP-diacylglycerol <=> Cardiolipin + CMP (R02030, EC 2.7.8.41). Catalysed by cardiolipin synthase (CMP-forming): BU251_03885.
